LPS lipid A biosynthesis in Enteroscipio rubneri

Class: Bacterial outer membrane biogenesis. Proteins placed by automatic annotation (unreviewed entries).

Member: glucosamine-1-phosphate N-acetyltransferase (EC 2.3.1.157); UDP-N-acetylglucosamine diphosphorylase (EC 2.7.7.23). Genes: glmU (C2L71_00560, A0A2K2UDV7)
  alpha-D-glucosamine 1-phosphate + acetyl-CoA = N-acetyl-alpha-D-glucosamine 1-phosphate + CoA + H(+) [RHEA:13725]
  N-acetyl-alpha-D-glucosamine 1-phosphate + UTP + H(+) = UDP-N-acetyl-alpha-D-glucosamine + diphosphate [RHEA:13509]
